MapMan bin: Cell cycle organisation > cytokinesis > phragmoplast disassembly > Katanin ATP-dependent microtubule severing complex > catalytic component
Species: Tarenaya hassleriana
Database: MapMan bin assignment (PLAZA 5.0)
Identifier: 13.4.4.2.1
Parent bin: Cell cycle organisation > cytokinesis > phragmoplast disassembly > Katanin ATP-dependent microtubule severing complex

Genes assigned to this bin (1):
- THA.LOC104812479
